Valine, leucine and isoleucine degradation in Acidovorax citrulli (strain AAC00-1)
Subsystem of Path2Models BMID000000140718, a genome-scale metabolic model of Acidovorax citrulli (strain AAC00-1). It holds 29 reactions and 50 genes.
The model assigns no subsystems; reactions are grouped by the KEGG pathway of their KEGG reaction, so a group may be only a fragment of its pathway. Arrows are two-way because the pipeline did not curate directions.

1. succinyl-CoA:acetoacetate CoA-transferase, EC 2.8.3.5
   acetoacetate + succinyl-CoA(5-) <-> acetoacetyl-CoA(4-) + succinate(2-)  (intracellular)
   Genes: Aave_3126 or Aave_3127

2. Acetyl-CoA:acetyl-CoA C-acetyltransferase, EC 2.3.1.16, 2.3.1.9
   CoA + acetoacetyl-CoA(4-) <-> 2 acetyl-CoA(4-)  (intracellular)
   Genes: Aave_0031 or Aave_2478 or Aave_2879 or Aave_3944 or Aave_4368

3. (S)-3-hydroxy-3-methylglutaryl-CoA acetoacetate-lyase (acetyl-CoA-forming), EC 4.1.3.4
   acetoacetate + acetyl-CoA(4-) <-> (3S)-3-hydroxy-3-methylglutaryl-CoA(5-)  (intracellular)
   Genes: Aave_1652 or Aave_4349 or MetaCyc_GI5W_1668_MONOMER or MetaCyc_GI5W_4396_MONOMER

4. (S)-3-Hydroxy-3-methylglutaryl-CoA hydro-lyase (trans-3-methylglutaconyl-CoA-forming), EC 4.2.1.18
   H2O + 3-methylglutaconyl-CoA <-> (3S)-3-hydroxy-3-methylglutaryl-CoA(5-)  (intracellular)
   Genes: Aave_4353 or MetaCyc_GI5W_4400_MONOMER

5. acetyl-CoA:propanoyl-CoA 2-C-acetyltransferase, EC 2.3.1.16, 2.3.1.9
   CoA + 2-methylacetoacetyl-CoA(4-) <-> acetyl-CoA(4-) + propionyl-CoA(4-)  (intracellular)
   Genes: Aave_4085

6. Propanoyl-CoA:carbon-dioxide ligase (ADP-forming), EC 6.4.1.3
   H(+) + (S)-methylmalonyl-CoA(5-) + ADP + phosphate <-> ATP + bicarbonate + propionyl-CoA(4-)  (intracellular)
   Genes: Aave_2513 or Aave_2515

7. 3-Methylcrotonoyl-CoA:carbon-dioxide ligase (ADP-forming), EC 6.4.1.4
   H(+) + ADP + phosphate + 3-methylglutaconyl-CoA <-> ATP + 3-methylbut-2-enoyl-CoA + bicarbonate  (intracellular)
   Genes: Aave_4351 or Aave_4354

8. 3-Hydroxyisopentyl-CoA hydro-lyase, EC 4.2.1.17
   H2O + 3-methylbut-2-enoyl-CoA <-> 3-hydroxyisovaleryl-CoA  (intracellular)
   Genes: Aave_0882 or Aave_3378

9. 3-methylbutanoyl-CoA:(acceptor) 2,3-oxidoreductase, EC 1.3.8.4, 1.3.8.7, 1.3.99.10, 1.3.99.3
   H(+) + isovaleryl-CoA + FAD <-> H(+) + FADH2 + 3-methylbut-2-enoyl-CoA  (intracellular)
   Genes: Aave_4371 or Aave_0176 or Aave_3077 or Aave_3176 or Aave_3812

10. (S)-Methylmalonate semialdehyde:NAD+ oxidoreductase (CoA-propanoylating), EC 1.2.1.27
   CoA + NAD(+) + (S)-methylmalonate semialdehyde <-> NADH(2-) + CO(2) + propionyl-CoA(4-)  (intracellular)
   Genes: Aave_2604 or Aave_3822 or Aave_4746

11. R07603, EC 1.2.4.4
   2 H(+) + (S)-3-methyl-2-oxovalerate + Thiamine diphosphate <-> CO(2) + 2-Methyl-1-hydroxybutyl-TPP  (intracellular)
   Genes: Aave_2433 or Aave_2464 or Aave_3246

12. R07604, EC 1.2.4.4
   H(+) + [Dihydrolipoyllysine-residue (2-methylpropanoyl)transferase] S-(2-methylbutanoyl)dihydrolipoyllysine + Thiamine diphosphate <-> 2-Methyl-1-hydroxybutyl-TPP + Enzyme N6-(lipoyl)lysine  (intracellular)
   Genes: Aave_2433 or Aave_2464 or Aave_3246

13. enzyme N6-(dihydrolipoyl)lysine:NAD+ oxidoreductase, EC 1.8.1.4
   H(+) + NADH(2-) + Enzyme N6-(lipoyl)lysine <-> dihydrolipoylprotein + NAD(+)  (intracellular)
   Genes: Aave_2433 or Aave_2464 or Aave_3246 or Aave_3247 or Aave_3248 or Aave_2462 or Aave_2463

14. (S)-2-methylbutanoyl-CoA:enzyme N6-(dihydrolipoyl)lysine S-(2-methylbutanoyl)transferase, EC 2.3.1.168
   dihydrolipoylprotein + 2-methylbutanoyl-CoA <-> CoA + [Dihydrolipoyllysine-residue (2-methylpropanoyl)transferase] S-(2-methylbutanoyl)dihydrolipoyllysine  (intracellular)
   Genes: Aave_2433 or Aave_2464 or Aave_3246

15. (S)-Methylmalonate semialdehyde:NAD+ oxidoreductase, EC 1.2.1.3
   H2O + NAD(+) + (S)-methylmalonate semialdehyde <-> 2 H(+) + NADH(2-) + methylmalonate(2-)  (intracellular)
   Genes: Aave_2256 or Aave_2664 or Aave_2805 or Aave_3230

16. 3-Hydroxy-2-methylpropanoate:NAD+ oxidoreductase, EC 1.1.1.31, 1.1.1.35
   3-hydroxy-2-isobutyrate + NAD(+) <-> H(+) + NADH(2-) + (S)-methylmalonate semialdehyde  (intracellular)
   Genes: Aave_0633 or Aave_2600 or MetaCyc_GI5W_635_MONOMER or MetaCyc_GI5W_2632_MONOMER

17. L-Alanine:3-oxopropanoate aminotransferase, EC 2.6.1.18
   L-alanine zwitterion + (S)-methylmalonate semialdehyde <-> (S)-3-aminoisobutyric acid zwitterion + pyruvate  (intracellular)
   Genes: Aave_4744

18. L-3-amino-isobutanoate:2-oxoglutarate aminotransferase, EC 2.6.1.22
   2-oxoglutarate + (S)-3-aminoisobutyric acid zwitterion <-> L-glutamate + (S)-methylmalonate semialdehyde  (intracellular)
   Genes: MetaCyc_GI5W_1168_MONOMER

19. L-Valine:2-oxoglutarate aminotransferase, EC 2.6.1.42, 2.6.1.6
   3-methyl-2-oxobutanoate + L-glutamate <-> L-valine zwitterion + 2-oxoglutarate  (intracellular)
   Genes: Aave_0264 or Aave_1237 or MetaCyc_GI5W_264_MONOMER

20. L-Isoleucine:2-oxoglutarate aminotransferase, EC 2.6.1.42, 2.6.1.67
   2-oxoglutarate + L-isoleucine zwitterion <-> (S)-3-methyl-2-oxovalerate + L-glutamate  (intracellular)
   Genes: Aave_0264 or MetaCyc_GI5W_264_MONOMER

21. L-Isoleucine:oxygen oxidoreductase (deaminating), EC 1.4.3.2
   H2O + L-isoleucine zwitterion + dioxygen <-> NH4(+) + hydrogen peroxide + (S)-3-methyl-2-oxovalerate  (intracellular)
   Genes: Aave_0264

22. L-leucine:NAD+ oxidoreductase (deaminating), EC 1.4.1.9
   H(+) + NADH(2-) + NH4(+) + 4-methyl-2-oxopentanoate <-> L-leucine zwitterion + H2O + NAD(+)  (intracellular)
   Genes: Aave_0264

23. L-Leucine:2-oxoglutarate aminotransferase, EC 2.6.1.42, 2.6.1.6, 2.6.1.67
   4-methyl-2-oxopentanoate + L-glutamate <-> L-leucine zwitterion + 2-oxoglutarate  (intracellular)
   Genes: Aave_0264 or MetaCyc_GI5W_264_MONOMER

24. L-Valine:NAD+ oxidoreductase(deaminating), EC 1.4.1.23, 1.4.1.9
   H(+) + NADH(2-) + NH4(+) + 3-methyl-2-oxobutanoate <-> L-valine zwitterion + H2O + NAD(+)  (intracellular)
   Genes: Aave_0264 or Aave_1237

25. (2S,3S)-3-Hydroxy-2-methylbutanoyl-CoA hydro-liase, EC 4.2.1.17
   H2O + 2-methylbut-2-enoyl-CoA <-> (2S,3S)-3-hydroxy-2-methylbutanoyl-CoA(4-)  (intracellular)
   Genes: Aave_0882 or Aave_3378

26. (R)-Methylmalonyl-CoA CoA-carbonylmutase, EC 5.4.99.2
   succinyl-CoA(5-) <-> (R)-methylmalonyl-CoA(5-)  (intracellular)
   Genes: Aave_2510

27. (S)-3-Hydroxyisobutyryl-CoA hydro-lyase, EC 4.2.1.17
   H2O + methacrylyl-CoA <-> (S)-3-hydroxyisobutyryl-CoA  (intracellular)
   Genes: Aave_0882 or Aave_3378

28. 2-methylpropanoyl-CoA:(acceptor) 2,3-oxidoreductase, EC 1.3.8.1, 1.3.8.7, 1.3.99.-, 1.3.99.12
   AH2 + methacrylyl-CoA <-> isobutyryl-CoA + an oxidized electron acceptor  (intracellular)
   Genes: Aave_0176 or Aave_3077 or Aave_3176 or Aave_3812 or Aave_2877

29. (S)-2-methylbutanoyl-CoA:acceptor 2,3-oxidoreductase, EC 1.3.8.1, 1.3.8.7, 1.3.99.12, 1.3.99.2, 1.3.99.3
   AH2 + 2-methylbut-2-enoyl-CoA <-> 2-methylbutanoyl-CoA + an oxidized electron acceptor  (intracellular)
   Genes: Aave_0176 or Aave_3077 or Aave_3176 or Aave_3812 or Aave_2877